Peptidoglycan biosynthesis in Chlamydia trachomatis A/HAR-13

Class: Cell wall biogenesis. Proteins placed by automatic annotation (unreviewed entries).

Member: UDP-N-acetylmuramate--L-alanine ligase (EC 6.3.2.8); D-alanine--D-alanine ligase (EC 6.3.2.4). Genes: murC-ddlA (CTA_0832, A0A0H2X1Y5)
  UDP-N-acetyl-alpha-D-muramate + L-alanine + ATP = UDP-N-acetyl-alpha-D-muramoyl-L-alanine + ADP + phosphate + H(+) [RHEA:23372]
  2 D-alanine + ATP = D-alanyl-D-alanine + ADP + phosphate + H(+) [RHEA:11224]
Member: UDP-N-acetylmuramoyl-tripeptide--D-alanyl-D-alanine ligase (EC 6.3.2.10). Genes: murF (CTA_0826, A0A0H2X1U9)
  D-alanyl-D-alanine + UDP-N-acetyl-alpha-D-muramoyl-L-alanyl-gamma-D-glutamyl-meso-2,6-diaminopimelate + ATP = UDP-N-acetyl-alpha-D-muramoyl-L-alanyl-gamma-D-glutamyl-meso-2,6-diaminopimeloyl-D-alanyl-D-alanine + ADP + phosphate + H(+) [RHEA:28374]
